MapMan bin: Amino acid metabolism > biosynthesis > glutamate family > histidine > phosphoribosyl-formimino-AICAR-phosphate isomerase
Species: Trochodendron aralioides
Database: MapMan bin assignment (PLAZA 5.0)
Identifier: 4.1.1.2.4
Parent bin: Amino acid metabolism > biosynthesis > glutamate family > histidine

Genes assigned to this bin (2):
- TAR369G0358
- TAR623G0834
